Porphyromonas gingivalis 381

Carbohydrate-active enzymes of this genome, by CAZy family (locus or protein name [GenBank protein]).
Taxonomy ID: 1403335
Lineage: cellular organisms; Bacteria; Pseudomonadati; FCB group; Bacteroidota/Chlorobiota group; Bacteroidota; Bacteroidia; Bacteroidales; Porphyromonadaceae; Porphyromonas; Porphyromonas gingivalis
Glycoside Hydrolases (GH) in 26 proteins; GlycosylTransferases (GT) in 33 proteins; Carbohydrate Esterases (CE) in 2 proteins; Carbohydrate-Binding Modules (CBM) in 5 proteins

GH2
  PGF_00010330 [ALJ25477.1]
  PGF_00000310 [ALJ24524.1]
  PGF_00006820 [ALJ25140.1]
GH3
  PGF_00000110 [ALJ24505.1]
GH13
  PGF_00010320 [ALJ25476.1]
  PGF_00017500 [ALJ26167.1]
GH20
  PGF_00000390 [ALJ24532.1]
GH23
  PGF_00013640 [ALJ25802.1]
GH23+CBM50
  PGF_00002490 [ALJ24728.1]
GH24
  PGF_00012900 [ALJ25729.1]
  PGF_00000870 [ALJ24580.1]
GH27
  PGF_00020000 [ALJ26412.1]
GH29
  PGF_00016720 [ALJ26092.1]
  PGF_00017860 [ALJ26203.1]
GH33
  PGF_00015970 [ALJ26017.1]
GH57
  PGF_00004160 [ALJ24889.1]
GH73+CBM50+CBM50
  PGF_00019920 [ALJ26404.1]
GH92
  PGF_00009660 [ALJ25413.1]
  PGF_00010270 [ALJ25471.1]
  PGF_00003970 [ALJ24870.1]
  PGF_00003960 [ALJ24869.1]
GH108
  PGF_00016540 [ALJ26074.1]
GH109
  PGF_00006810 [ALJ25139.1]
GH133
  PGF_00004180 [ALJ24891.1]
GH171
  PGF_00003280 [ALJ24807.1]
GT2
  PGF_00002230 [ALJ24702.1]
  PGF_00012210 [ALJ25660.1]
  PGF_00017820 [ALJ26199.1]
  PGF_00016130 [ALJ26033.1]
  PGF_00016370 [ALJ26057.1]
  PGF_00016520 [ALJ26072.1]
  PGF_00017030 [ALJ26123.1]
  PGF_00002300 [ALJ24709.1]
  PGF_00010610 [ALJ25504.1]
  PGF_00003560 [ALJ24831.1]
  PGF_00007600 [ALJ25215.1]
  PGF_00010130 [ALJ25458.1]
  PGF_00020570 [ALJ26460.1]
GT3
  PGF_00013130 [ALJ25751.1]
GT4
  PGF_00011190 [ALJ25561.1]
  PGF_00011200 [ALJ25562.1]
  PGF_00012220 [ALJ25661.1]
  PGF_00012300 [ALJ25669.1]
  PGF_00002250 [ALJ24704.1]
  PGF_00002400 [ALJ24719.1]
  PGF_00004170 [ALJ24890.1]
GT5
  PGF_00017150 (fragment) [ALJ26135.1]
GT9
  PGF_00012340 [ALJ25673.1]
GT19
  PGF_00002020 [ALJ24686.1]
GT26
  PGF_00002310 [ALJ24710.1]
GT28
  PGF_00006100 [ALJ25070.1]
GT30
  PGF_00005250 [ALJ24992.1]
GT35
  PGF_00007140 [ALJ25170.1]
GT51
  PGF_00008030 [ALJ25256.1]
GT119
  PGF_00008530 [ALJ25302.1]
  PGF_00006090 [ALJ25069.1]
GT122
  PGF_00012240 [ALJ25663.1]
GTnc
  PGF_00010420 [ALJ25485.1]
CE4
  PGF_00001870 [ALJ24672.1]
CE11
  PGF_00019870 [ALJ26399.1]
CBM20+CBM20+GH77
  PGF_00007770 [ALJ25232.1]
CBM50
  PGF_00000440 [ALJ24537.1]
CBM50+CBM50
  PGF_00001920 [ALJ24677.1]